Organism: Solanum lycopersicum
Source: MapMan bin assignment (PLAZA 5.0)

Genes assigned to this bin (4):
LOC101246353, LOC101256136, LOC101262592, LOC101265264

MapMan bin: Lipid metabolism > glycerolipid biosynthesis > phosphatidylglycerol > phosphatidylglycerophosphate phosphatase (PTPMT)
Identifier: 5.2.7.4
Parent bin: Lipid metabolism > glycerolipid biosynthesis > phosphatidylglycerol
